Organism: Zea mays

Inferred computationally, by protein orthology, from the curated rice pathway; names of forms and residue numbers follow that pathway's proteins.

Steps, following the curated links (steps without a link are placed after those that make their inputs):

Step 1: NADPH + L-Lys + alpha-ketoglutarate-----> SACN + H2O + NADP+
Equation: 2OG [mitochondrial matrix] + L-Lys [mitochondrial matrix] + NADPH [mitochondrial matrix] -> H2O + NADP+ [mitochondrial matrix] + SACN [mitochondrial matrix]
Catalysed by: LOC541648 [mitochondrion], saccharopine dehydrogenase (NADP+, L-lysine-forming) activity (EC 1.5.1.8)
Where:
  2OG = 2-oxoglutarate(2-)
  L-Lys = L-lysinium(1+)
  SACN = L-saccharopinate(1-)

Step 2: Saccharopine ---> 2-aminoadipate-6-semialdehyde
Equation: H2O + SACN [plastid] + NAD+ [plastid stroma] -> 2-aminoadipate-6-semialdehyde [plastid] + L-Glu [plastid stroma] + NADH [plastid stroma]
Catalysed by: Zm00001d004978 [plastid], saccharopine dehydrogenase (NAD+, L-glutamate-forming) activity (EC 1.5.1.9)
Where:
  2-aminoadipate-6-semialdehyde = allysine
  L-Glu = L-glutamate(1-)

Step 3: 2-aminoadipate-6-semialdehyde + NAD + H2O ---> alpha-aminoadipate + NADH
Equation: H2O + 2-aminoadipate-6-semialdehyde [mitochondrial matrix] + NAD+ [mitochondrial matrix] -> alpha-aminoadipate [mitochondrial matrix] + NADH [mitochondrial matrix]
Catalysed by: LOC100282748 [mitochondrial matrix], L-aminoadipate-semialdehyde dehydrogenase [NAD(P)+] activity (EC 1.2.1.31)
Where:
  alpha-aminoadipate = 2-aminoadipic acid

Step 4: 2-ketoadipate + lipoamide ---> S-glutaryldihydroliopamide + CO2
Equation: 2-OA + LIPAM -> S-glutaryldihydrolipoamide + CO2
Compartment: mitochondrial matrix
Catalysed by: 2-oxoglutarate dehydrogenase E1 component, oxoglutarate dehydrogenase (succinyl-transferring) activity (EC 1.2.4.2)
Where:
  2-OA = 2-oxoadipate(2-)
  LIPAM = lipoamide
  S-glutaryldihydrolipoamide = S(8)-glutaryldihydrolipoamide
  2-oxoglutarate dehydrogenase E1 component = any of LOC100383412, Homologues of 2-oxoglutarate dehydrogenase E1 component
  Homologues of 2-oxoglutarate dehydrogenase E1 component = any of LOC100383847, LOC100383579
Followed by: step 5

Step 5: S-glutaryldihydrolipoamide + succinyl-CoA ----> Glutaryl-CoA + S-succinyldihydrolipoamide
Equation: S-glutaryldihydrolipoamide + SUCC-CoA -> S-succinyldihydrolipoamide + GL-CoA
Compartment: mitochondrial matrix
Catalysed by: Homologues of 2-oxoglutarate dehydrogenase E2 component, dihydrolipoyllysine-residue succinyltransferase activity (EC 2.3.1.61)
Where:
  SUCC-CoA = succinyl-CoA(5-)
  S-succinyldihydrolipoamide = S(8)-succinyldihydrolipoamide
  GL-CoA = glutaryl-CoA(5-)
  Homologues of 2-oxoglutarate dehydrogenase E2 component = any of LOC100284269, LOC100280624

Genes (8): LOC100280624, LOC100282748, LOC100284269, LOC100383412, LOC100383579, LOC100383847, LOC541648, Zm00001d004978

Name of the pathway: Lysine degradation II
Plant Reactome R-ZMA-1119365

Part of: Amino acid catabolism